One subsystem of Gut microbiome atlas model msp_0816c, a genome-scale metabolic model of unclassified Lachnospiraceae (metagenomic species pangenome msp_0816c): 3 reactions.
The model file names no subsystems; reactions are grouped by the subsystem or pathway that their identifiers have in BiGG, VMH, KEGG or MetaCyc, so a group may be only a fragment of its pathway.

1. Selenomethionine methanethiol-lyase (deaminating), EC 4.4.1.11
   H2O + Selenomethionine ⇌ NH3 + 2-Oxobutyrate + Methaneselenol  (cytosol)

2. Selenocystathionine L-homocysteine-lyase (deaminating), EC 4.4.1.8
   H2O + Selenocystathionine → NH3 + Pyruvate + Selenohomocysteine  (cytosol)

3. Hydrogen selenide:NADP+ oxidoreductase, EC 1.8.1.-
   3 NADPH + 3 H+ + Selenite → 3 H2O + 3 NADP + Selenide  (cytosol)

Subsystem: Selenocompound metabolism